# RNA biosynthesis > RNA polymerase II-dependent transcription > transcription co-activation > SAGA complex > SPT recruitment module > component SPT3/TAF13

Organism: Calamus simplicifolius
Source: MapMan bin assignment (PLAZA 5.0)

Genes assigned to this bin (6):
CALSI_Maker00008051, CALSI_Maker00032964, CALSI_Maker00032968, CALSI_Maker00037994, CALSI_Maker00048601, CALSI_Maker00048616

Identifier: 15.3.4.3.3.5
Parent bin: RNA biosynthesis > RNA polymerase II-dependent transcription > transcription co-activation > SAGA complex > SPT recruitment module
